DTTP biosynthesis in Granulosicoccus antarcticus IMCC3135

Class: Pyrimidine metabolism. Proteins placed by automatic annotation (unreviewed entries).

Member: thymidylate synthase (EC 2.1.1.45). Genes: thyA_1 (IMCC3135_10345, A0A2Z2NLX0)
  dUMP + (6R)-5,10-methylene-5,6,7,8-tetrahydrofolate = 7,8-dihydrofolate + dTMP [RHEA:12104]
